L-histidine biosynthesis in [Anoxybacillus] calidus

Class: Amino-acid biosynthesis. Proteins placed by automatic annotation (unreviewed entries).

Sub-pathway: L-histidine from 5-phospho-alpha-D-ribose 1-diphosphate
Step 1 of 9: ATP phosphoribosyltransferase (EC 2.4.2.17). Genes: hisG (HNQ85_001636, A0A7V9YZR1)
  1-(5-phospho-beta-D-ribosyl)-ATP + diphosphate = 5-phospho-alpha-D-ribose 1-diphosphate + ATP [RHEA:18473]
Step 3 of 9: phosphoribosyl-AMP cyclohydrolase (EC 3.5.4.19); phosphoribosyl-ATP diphosphatase (EC 3.6.1.31). Genes: hisI (HNQ85_001642, A0A7V9YZL2)
  1-(5-phospho-beta-D-ribosyl)-5'-AMP + H2O = 1-(5-phospho-beta-D-ribosyl)-5-[(5-phospho-beta-D-ribosylamino)methylideneamino]imidazole-4-carboxamide [RHEA:20049]
  1-(5-phospho-beta-D-ribosyl)-ATP + H2O = 1-(5-phospho-beta-D-ribosyl)-5'-AMP + diphosphate + H(+) [RHEA:22828]
Step 4 of 9: 1-(5-phosphoribosyl)-5-[(5-phosphoribosylamino)methylideneamino]imidazole-4-carboxamide isomerase (EC 5.3.1.16). Genes: hisA (HNQ85_001640, A0A7V9YZX6)
  1-(5-phospho-beta-D-ribosyl)-5-[(5-phospho-beta-D-ribosylamino)methylideneamino]imidazole-4-carboxamide = 5-[(5-phospho-1-deoxy-D-ribulos-1-ylimino)methylamino]-1-(5-phospho-beta-D-ribosyl)imidazole-4-carboxamide [RHEA:15469]
Step 5 of 9: imidazole glycerol-phosphate synthase (EC 4.3.2.10). Genes: hisF (HNQ85_001641, A0A7W0BUJ1)
  5-[(5-phospho-1-deoxy-D-ribulos-1-ylimino)methylamino]-1-(5-phospho-beta-D-ribosyl)imidazole-4-carboxamide + L-glutamine = D-erythro-1-(imidazol-4-yl)glycerol 3-phosphate + 5-amino-1-(5-phospho-beta-D-ribosyl)imidazole-4-carboxamide + L-glutamate + H(+) [RHEA:24793]
Step 5 of 9: imidazole glycerol-phosphate synthase (EC 4.3.2.10); glutaminase (EC 3.5.1.2). Genes: hisH (HNQ85_001639, A0A7V9YZL7)
  5-[(5-phospho-1-deoxy-D-ribulos-1-ylimino)methylamino]-1-(5-phospho-beta-D-ribosyl)imidazole-4-carboxamide + L-glutamine = D-erythro-1-(imidazol-4-yl)glycerol 3-phosphate + 5-amino-1-(5-phospho-beta-D-ribosyl)imidazole-4-carboxamide + L-glutamate + H(+) [RHEA:24793]
  L-glutamine + H2O = L-glutamate + NH4(+) [RHEA:15889]
Step 6 of 9: imidazoleglycerol-phosphate dehydratase (EC 4.2.1.19). Genes: hisB (HNQ85_001638, A0A7V9YZM6)
  D-erythro-1-(imidazol-4-yl)glycerol 3-phosphate = 3-(imidazol-4-yl)-2-oxopropyl phosphate + H2O [RHEA:11040]
Step 7 of 9: histidinol-phosphate transaminase (EC 2.6.1.9). Genes: hisC (HNQ85_000443, A0A7V9YXQ3)
  L-histidinol phosphate + 2-oxoglutarate = 3-(imidazol-4-yl)-2-oxopropyl phosphate + L-glutamate [RHEA:23744]
Step 8 of 9: histidinol-phosphatase (EC 3.1.3.15). Genes: HNQ85_000383 (A0A7V9YXL2), HNQ85_002039 (A0A7W0BX81)
  L-histidinol phosphate + H2O = L-histidinol + phosphate [RHEA:14465]
Step 9 of 9: histidinol dehydrogenase (EC 1.1.1.23). Genes: hisD (HNQ85_001637, A0A7V9YZM1)
  L-histidinol + 2 NAD(+) + H2O = L-histidine + 2 NADH + 3 H(+) [RHEA:20641]

Not placed at a step:
Other members. Genes: hisZ (HNQ85_001635, A0A7V9YZU5)
